Organism: Variovorax gossypii. Proteins placed by automatic annotation (unreviewed entries).

Sub-pathway: protein N(6)-(lipoyl)lysine from octanoyl-[acyl-carrier-protein]
Step 1 of 2: lipoyl(octanoyl) transferase (EC 2.3.1.181). Genes: lipB (EJP69_28165, A0A431TEF5)
  octanoyl-[ACP] + L-lysyl-[protein] = N(6)-octanoyl-L-lysyl-[protein] + holo-[ACP] + H(+) [RHEA:17665]
Step 2 of 2: lipoyl synthase (EC 2.8.1.8). Genes: lipA (EJP69_28170, A0A431TDU2)
  [[Fe-S] cluster scaffold protein carrying a second [4Fe-4S](2+) cluster] + N(6)-octanoyl-L-lysyl-[protein] + 2 oxidized [2Fe-2S]-[ferredoxin] + 2 S-adenosyl-L-methionine + 4 H(+) = [[Fe-S] cluster scaffold protein] + N(6)-[(R)-dihydrolipoyl]-L-lysyl-[protein] + 4 Fe(3+) + 2 hydrogen sulfide + 2 5'-deoxyadenosine + 2 L-methionine + 2 reduced [2Fe-2S]-[ferredoxin] [RHEA:16585]

Pathway: protein lipoylation via endogenous pathway (protein modification) in Variovorax gossypii.
